Organism: Lutimaribacter saemankumensis. Proteins placed by automatic annotation (unreviewed entries).

Sub-pathway: S-methyl-5-thio-alpha-D-ribose 1-phosphate from S-methyl-5'-thioadenosine (phosphorylase route)
Step 1 of 1: S-methyl-5'-thioadenosine phosphorylase (EC 2.4.2.28). Genes: mtnP (SAMN05421850_104213, A0A1G8MJG1)
  S-methyl-5'-thioadenosine + phosphate = 5-(methylsulfanyl)-alpha-D-ribose 1-phosphate + adenine [RHEA:11852]

Pathway: L-methionine biosynthesis via salvage pathway (amino-acid biosynthesis) in Lutimaribacter saemankumensis.
